Protein lipoylation via endogenous pathway in Candidatus Sodalis pierantonii str. SOPE

Class: Protein modification. Proteins placed by automatic annotation (unreviewed entries).

Sub-pathway: protein N(6)-(lipoyl)lysine from octanoyl-[acyl-carrier-protein]
Step 1 of 2: lipoyl(octanoyl) transferase (EC 2.3.1.181). Genes: lipB (SOPEG_1136, W0HIB1)
  octanoyl-[ACP] + L-lysyl-[protein] = N(6)-octanoyl-L-lysyl-[protein] + holo-[ACP] + H(+) [RHEA:17665]
Step 2 of 2: lipoyl synthase (EC 2.8.1.8). Genes: lipA (SOPEG_1135, W0HN06)
  [[Fe-S] cluster scaffold protein carrying a second [4Fe-4S](2+) cluster] + N(6)-octanoyl-L-lysyl-[protein] + 2 oxidized [2Fe-2S]-[ferredoxin] + 2 S-adenosyl-L-methionine + 4 H(+) = [[Fe-S] cluster scaffold protein] + N(6)-[(R)-dihydrolipoyl]-L-lysyl-[protein] + 4 Fe(3+) + 2 hydrogen sulfide + 2 5'-deoxyadenosine + 2 L-methionine + 2 reduced [2Fe-2S]-[ferredoxin] [RHEA:16585]
